XMP biosynthesis via de novo pathway in Streptomyces roseirectus

Class: Purine metabolism. Proteins placed by automatic annotation (unreviewed entries).

Sub-pathway: XMP from IMP
Step 1 of 1: IMP dehydrogenase (EC 1.1.1.205). Genes: guaB (IAG44_15555, A0A7H0ID41)
  IMP + NAD(+) + H2O = XMP + NADH + H(+) [RHEA:11708]
